Pathway: Lipopolysaccharide biosynthesis - Pseudomonas aeruginosa SCV20265
KEGG pathway paes00540
Organism: Pseudomonas aeruginosa SCV20265 (Prokaryotes > Bacteria > other Gammaproteobacteria > Pseudomonas)
Projected from a reference pathway through KEGG orthologs, so not all of it need apply to this organism.
Class: Metabolism > Glycan biosynthesis and metabolism

## KDO2-lipid A biosynthesis, Raetz pathway, LpxL-LpxM type (module M00060, partly present)
(1) UDP-N-acetyl-alpha-D-glucosamine => UDP-3-O-(3-hydroxytetradecanoyl)-N-acetylglucosamine. (3R)-3-Hydroxytetradecanoyl-[acyl-carrier protein] + UDP-N-acetyl-alpha-D-glucosamine <=> Acyl-carrier protein + UDP-3-O-(3-hydroxytetradecanoyl)-N-acetylglucosamine (R04567, EC 2.3.1.129). Catalysed by UDP-N-acetylglucosamine acyltransferase: SCV20265_1411.
(2) UDP-3-O-(3-hydroxytetradecanoyl)-N-acetylglucosamine => UDP-3-O-(3-hydroxytetradecanoyl)-D-glucosamine. UDP-3-O-(3-hydroxytetradecanoyl)-N-acetylglucosamine + H2O <=> UDP-3-O-(3-hydroxytetradecanoyl)-D-glucosamine + Acetate (R04587, EC 3.5.1.108). Catalysed by UDP-3-O-[3-hydroxymyristoyl] N-acetylglucosamine deacetylase: SCV20265_4981.
(3) UDP-3-O-(3-hydroxytetradecanoyl)-D-glucosamine => UDP-2,3-bis(3-hydroxytetradecanoyl)glucosamine. UDP-3-O-(3-hydroxytetradecanoyl)-D-glucosamine + (3R)-3-Hydroxytetradecanoyl-[acyl-carrier protein] <=> UDP-2,3-bis(3-hydroxytetradecanoyl)glucosamine + Acyl-carrier protein (R04550, EC 2.3.1.191). Catalysed by UDP-3-O-[3-hydroxymyristoyl] glucosamine N-acyltransferase: SCV20265_1409.
(4) UDP-2,3-bis(3-hydroxytetradecanoyl)glucosamine => Lipid X. UDP-2,3-bis(3-hydroxytetradecanoyl)glucosamine + H2O <=> UMP + Lipid X (R04549, EC 3.6.1.54). Catalysed by UDP-2,3-diacylglucosamine hydrolase: SCV20265_3614.
(5) UDP-2,3-bis(3-hydroxytetradecanoyl)glucosamine + Lipid X => Lipid A disaccharide. UDP-2,3-bis(3-hydroxytetradecanoyl)glucosamine + Lipid X <=> UDP + Lipid A disaccharide (R04606, EC 2.4.1.182). Catalysed by lipid-A-disaccharide synthase: SCV20265_1412.
(6) Lipid A disaccharide => 2,3,2'3'-Tetrakis(3-hydroxytetradecanoyl)-D-glucosaminyl-1,6-beta-D-glucosamine 1,4'-bisphosphate. ATP + Lipid A disaccharide <=> ADP + 2,3,2'3'-Tetrakis(3-hydroxytetradecanoyl)-D-glucosaminyl-1,6-beta-D-glucosamine 1,4'-bisphosphate (R04657, EC 2.7.1.130). Catalysed by tetraacyldisaccharide 4'-kinase: SCV20265_2068.
(7) 2,3,2'3'-Tetrakis(3-hydroxytetradecanoyl)-D-glucosaminyl-1,6-beta-D-glucosamine 1,4'-bisphosphate => 3-Deoxy-D-manno-octulosonyl-lipid IV(A). 2,3,2'3'-Tetrakis(3-hydroxytetradecanoyl)-D-glucosaminyl-1,6-beta-D-glucosamine 1,4'-bisphosphate + CMP-3-deoxy-D-manno-octulosonate <=> 3-Deoxy-D-manno-octulosonyl-lipid IV(A) + CMP (R04658, EC 2.4.99.12). Catalysed by 3-deoxy-D-manno-octulosonic-acid transferase: SCV20265_5655.
(8) 3-Deoxy-D-manno-octulosonyl-lipid IV(A) => KDO2-lipid IVA. 3-Deoxy-D-manno-octulosonyl-lipid IV(A) + CMP-3-deoxy-D-manno-octulosonate <=> KDO2-lipid IVA + CMP (R05074, EC 2.4.99.13). Catalysed by 3-deoxy-D-manno-octulosonic-acid transferase: SCV20265_5655.
(9) KDO2-lipid IVA => Lauroyl-KDO2-lipid IV(A). Dodecanoyl-[acyl-carrier protein] + KDO2-lipid IVA <=> Lauroyl-KDO2-lipid IV(A) + Acyl-carrier protein (R05146, EC 2.3.1.241). Catalysed by Kdo2-lipid IVA lauroyltransferase/acyltransferase: SCV20265_0011, SCV20265_1814.
(10) Lauroyl-KDO2-lipid IV(A) => KDO2-lipid A. Reaction R05075. No gene is listed for this step.

## Further reactions
- 1-Dephospho-KDO2-lipid A => 1-PEtN-KDO2-lipid A. Phosphatidylethanolamine + 1-Dephospho-KDO2-lipid A <=> Diacylglycerol + 1-PEtN-KDO2-lipid A (R12202, EC 2.7.8.43). Catalysed by lipid A ethanolaminephosphotransferase: SCV20265_1739, SCV20265_3421.
- Undecaprenyl phosphate alpha-L-Ara4N + 2,3,2'3'-Tetrakis(3-hydroxytetradecanoyl)-D-glucosaminyl-1,6-beta-D-glucosamine 1,4'-bisphosphate => Lipid IIA. Undecaprenyl phosphate alpha-L-Ara4N + 2,3,2'3'-Tetrakis(3-hydroxytetradecanoyl)-D-glucosaminyl-1,6-beta-D-glucosamine 1,4'-bisphosphate <=> Lipid IIA + di-trans,poly-cis-Undecaprenyl phosphate (R09773, EC 2.4.2.43). Catalysed by 4-amino-4-deoxy-L-arabinose transferase: SCV20265_1506.
- Lipid IVB => Deacyl-lipid IVB. Lipid IVB + H2O <=> Deacyl-lipid IVB + (R)-3-Hydroxymyristic acid (R12198, EC 3.1.1.-). Catalysed by lipid A 3-O-deacylase: SCV20265_5299.
- Undecaprenyl phosphate alpha-L-Ara4N + Lipid IVB => Lipid IIB. Undecaprenyl phosphate alpha-L-Ara4N + Lipid IVB <=> Lipid IIB + di-trans,poly-cis-Undecaprenyl phosphate (R12207, EC 2.4.2.43). Catalysed by 4-amino-4-deoxy-L-arabinose transferase: SCV20265_1506.
- 2,3,2'3'-Tetrakis(3-hydroxytetradecanoyl)-D-glucosaminyl-1,6-beta-D-glucosamine 1,4'-bisphosphate => Deacyl-lipid IVA. 2,3,2'3'-Tetrakis(3-hydroxytetradecanoyl)-D-glucosaminyl-1,6-beta-D-glucosamine 1,4'-bisphosphate + H2O <=> Deacyl-lipid IVA + (R)-3-Hydroxymyristic acid (R12199, EC 3.1.1.-). Catalysed by lipid A 3-O-deacylase: SCV20265_5299.
- Undecaprenyl phosphate alpha-L-Ara4N + KDO2-lipid A => alpha-Kdo-(2->4)-alpha-Kdo-(2->6)-[4-P-L-Ara4N]-lipid A. KDO2-lipid A + Undecaprenyl phosphate alpha-L-Ara4N <=> alpha-Kdo-(2->4)-alpha-Kdo-(2->6)-[4-P-L-Ara4N]-lipid A + di-trans,poly-cis-Undecaprenyl phosphate (R09781, EC 2.4.2.43). Catalysed by 4-amino-4-deoxy-L-arabinose transferase: SCV20265_1506.
- KDO2-lipid A => KDO2-lipid A 1-(2-aminoethyl diphosphate). Phosphatidylethanolamine + KDO2-lipid A <=> Diacylglycerol + KDO2-lipid A 1-(2-aminoethyl diphosphate) (R11555, EC 2.7.8.43). Catalysed by lipid A ethanolaminephosphotransferase: SCV20265_1739, SCV20265_3421.
- KDO2-lipid A 1-(2-aminoethyl diphosphate) => KDO2-lipid A 1,4'-bis(2-aminoethyl diphosphate). Phosphatidylethanolamine + KDO2-lipid A 1-(2-aminoethyl diphosphate) <=> Diacylglycerol + KDO2-lipid A 1,4'-bis(2-aminoethyl diphosphate) (R11557, EC 2.7.8.43). Catalysed by lipid A ethanolaminephosphotransferase: SCV20265_1739, SCV20265_3421.
- KDO2-lipid A => (S)-2-Hydroxymyristate-modified lipid A. KDO2-lipid A + 2-Oxoglutarate + Oxygen <=> (S)-2-Hydroxymyristate-modified lipid A + Succinate + CO2 (R12210, EC 1.14.11.-). Catalysed by beta-hydroxylase: SCV20265_4587, SCV20265_5140.
- Octadecanoyl-[acyl-carrier protein] + H. pylori KDO2-lipid IVA <=> Stearoyl-KDO2-lipid IVA + Acyl-carrier protein (R12193, EC 2.3.1.-). Catalysed by Kdo2-lipid IVA lauroyltransferase/acyltransferase: SCV20265_0011, SCV20265_1814.
- 3-Deoxy-D-manno-octulosonyl-lipid IV(A) + CMP-3-deoxy-D-manno-octulosonate <=> Di[3-deoxy-D-manno-octulosonyl]-lipid IV(A) + CMP (R06285, EC 2.4.99.13). Catalysed by 3-deoxy-D-manno-octulosonic-acid transferase: SCV20265_5655.

## Other genes on the map
- SCV20265_5679: Lipopolysaccharide heptosyltransferase I [K02841; EC 2.4.99.23]
- SCV20265_5680: ADP-heptose--lipooligosaccharide heptosyltransferase II [K02843; EC 2.4.99.24]
- SCV20265_5677: Lipopolysaccharide core biosynthesis protein WaaP, heptosyl-I-kinase [K02848; EC 2.7.1.235]
- SCV20265_5145: UPF0141 membrane protein YijP possibly required for phosphoethanolamine modification of lipopolysaccharide [K19353; EC 2.7.8.-]
- SCV20265_5678: UDP-glucose:(heptosyl) LPS alpha1,3-glucosyltransferase WaaG [K02844; EC 2.4.1.-]
- SCV20265_5666: Oligosaccharide repeat unit polymerase Wzy [K02847; EC 2.4.99.26]
